MapMan bin: Protein modification > glycosylation > N-linked glycosylation > dolichol-phosphate biosynthesis
Species: Durio zibethinus
Database: MapMan bin assignment (PLAZA 5.0)
Identifier: 18.1.1.1
Parent bin: Protein modification > glycosylation > N-linked glycosylation
Child terms with annotated genes: Protein modification > glycosylation > N-linked glycosylation > dolichol-phosphate biosynthesis > polyprenol reductase (PPRD) (2); Protein modification > glycosylation > N-linked glycosylation > dolichol-phosphate biosynthesis > dehydro-dolichyl diphosphate synthase (DPS) (1); Protein modification > glycosylation > N-linked glycosylation > dolichol-phosphate biosynthesis > cis-prenyltransferase (LEW1) (1); Protein modification > glycosylation > N-linked glycosylation > dolichol-phosphate biosynthesis > dolichol kinase (DOK) (2)

Protein modification > glycosylation > N-linked glycosylation > dolichol-phosphate biosynthesis > polyprenol reductase (PPRD) (2):
- Duzib248G1248
- Duzib187G0007

Protein modification > glycosylation > N-linked glycosylation > dolichol-phosphate biosynthesis > dehydro-dolichyl diphosphate synthase (DPS) (1):
Duzib168G1673

Protein modification > glycosylation > N-linked glycosylation > dolichol-phosphate biosynthesis > cis-prenyltransferase (LEW1) (1):
Duzib248G0873

Protein modification > glycosylation > N-linked glycosylation > dolichol-phosphate biosynthesis > dolichol kinase (DOK) (2):
- Duzib168G1494
- Duzib170G0082
